Tricarboxylic acid cycle in Colletotrichum orchidophilum

Class: Carbohydrate metabolism. Proteins placed by automatic annotation (unreviewed entries).

Sub-pathway: succinate from succinyl-CoA (ligase route)
Step 1 of 1: succinate--CoA ligase (ADP-forming) (EC 6.2.1.5). Genes: CORC01_05475 (A0A1G4BCR9), CORC01_00807 (A0A1G4BRL3)
  succinate + ATP + CoA = succinyl-CoA + ADP + phosphate [RHEA:17661]

Sub-pathway: fumarate from succinate (eukaryal route)
Step 1 of 1: succinate dehydrogenase (EC 1.3.5.1). Genes: CORC01_03387 (A0A1G4BIW2), CORC01_03386 (A0A1G4BJ85)
  a quinone + succinate = fumarate + a quinol [RHEA:40523]

Not placed at a step:
Other members. Genes: CORC01_07459 (A0A1G4B7G0)
